Monobactam biosynthesis - Rickettsia endosymbiont of Cimex lectularius
KEGG pathway rex00261
Organism: Rickettsia endosymbiont of Cimex lectularius (Prokaryotes > Bacteria > Alphaproteobacteria > Rickettsia)
The steps and any description are KEGG's general ones. This genome's genes are matched to them by orthology.
Class: Metabolism > Biosynthesis of other secondary metabolites

Reactions:
* L-Aspartate => 4-Phospho-L-aspartate. ATP + L-Aspartate <=> ADP + 4-Phospho-L-aspartate (R00480, EC 2.7.2.4). Catalysed by aspartate kinase: LF884_07790.
* Pyruvate + L-Aspartate 4-semialdehyde => (2S,4S)-4-Hydroxy-2,3,4,5-tetrahydrodipicolinate. L-Aspartate 4-semialdehyde + Pyruvate <=> (2S,4S)-4-Hydroxy-2,3,4,5-tetrahydrodipicolinate + H2O (R10147, EC 4.3.3.7). Catalysed by 4-hydroxy-tetrahydrodipicolinate synthase: dapA (LF884_00210).
* (2S,4S)-4-Hydroxy-2,3,4,5-tetrahydrodipicolinate => 2,3,4,5-Tetrahydrodipicolinate. 2,3,4,5-Tetrahydrodipicolinate + NAD+ + H2O <=> (2S,4S)-4-Hydroxy-2,3,4,5-tetrahydrodipicolinate + NADH + H+ (R04198, EC 1.17.1.8). Catalysed by 4-hydroxy-tetrahydrodipicolinate reductase: dapB (LF884_05195).
* (2S,4S)-4-Hydroxy-2,3,4,5-tetrahydrodipicolinate => 2,3,4,5-Tetrahydrodipicolinate. 2,3,4,5-Tetrahydrodipicolinate + NADP+ + H2O <=> (2S,4S)-4-Hydroxy-2,3,4,5-tetrahydrodipicolinate + NADPH + H+ (R04199, EC 1.17.1.8). Catalysed by 4-hydroxy-tetrahydrodipicolinate reductase: dapB.

Other genes on the map:
* asd (LF884_02865): (GenBank) aspartate-semialdehyde dehydrogenase [K00133; EC 1.2.1.11]
